Organism: Corynebacterium suranareeae. Proteins placed by automatic annotation (unreviewed entries).

Sub-pathway: glycine from L-serine
Step 1 of 1: glycine hydroxymethyltransferase (EC 2.1.2.1). Genes: glyA (N24_1115, A0A160PN93)
  (6R)-5,10-methylene-5,6,7,8-tetrahydrofolate + glycine + H2O = (6S)-5,6,7,8-tetrahydrofolate + L-serine [RHEA:15481]

Pathway: glycine biosynthesis (amino-acid biosynthesis) in Corynebacterium suranareeae.
